Organism: Linum usitatissimum
Source: FlaxCyc enzyme list, placed on PMN pathways by enzyme name (computationally predicted pathway/genome database)

Reaction steps:
1. ATP + D-myo-inositol 1,3,4,5,6-pentakisphosphate => ADP + phytate + H+ (EC 2.7.1.158)
   enzyme: inositol-1,3,4,5,6-pentakisphosphate 2-kinase, encoded by LUS10024274.G, LUS10033202.G, LUS10010640.G
2. ATP + phytate => ADP + 1D-myoinositol 5-diphosphate 1,2,3,4,6-pentakisphosphate (EC 2.7.4.21)
   enzyme: inositol hexakisphosphate kinase, encoded by LUS10005263.G, LUS10015343.G, LUS10032191.G, LUS10008307.G
3. 1D-myoinositol 5-diphosphate 1,2,3,4,6-pentakisphosphate + ATP => 3,5-bisdiphosphoinositol-1D-myo-inositol 2,3,4,6-tetrakisphosphate + ADP (EC 2.7.4.24)
   no enzyme is linked to this step in the database
4. ATP + phytate => ADP + 1D-myo-inositol 1-diphosphate 2,3,4,5,6-pentakisphosphate (EC 2.7.4.24)
   enzyme: inositol hexakisphosphate 1-kinase, encoded by LUS10005263.G, LUS10015343.G, LUS10032191.G, LUS10008307.G
   follows step 1
5. 1D-myo-inositol 1-diphosphate 2,3,4,5,6-pentakisphosphate + ATP => 1D-myo-inositol 1,5-bis(diphosphate) 2,3,4,6-tetrakisphosphate + ADP (EC 2.7.4.21, 2.7.4.24)
   enzyme: 1-diphosphoinositol pentakisphosphate 5-kinase, encoded by LUS10005263.G, LUS10015343.G, LUS10032191.G, LUS10008307.G
6. ATP + phytate + H+ => ADP + 1D-myo-inositol 3-diphosphate 1,2,4,5,6-pentakisphosphate (EC 2.7.4)
   no enzyme is linked to this step in the database
   follows step 1
7. 1D-myo-inositol 3-diphosphate 1,2,4,5,6-pentakisphosphate + ATP => 3,5-bisdiphosphoinositol-1D-myo-inositol 2,3,4,6-tetrakisphosphate + ADP + H+ (EC 2.7.4.24)
   no enzyme is linked to this step in the database
8. 1D-myoinositol 5-diphosphate 1,2,3,4,6-pentakisphosphate + ATP => 1D-myo-inositol 1,5-bis(diphosphate) 2,3,4,6-tetrakisphosphate + ADP (EC 2.7.4.24)
   enzyme: 5-diphosphoinositol-pentakisphosphate 1-kinase, encoded by LUS10005263.G, LUS10015343.G, LUS10032191.G, LUS10008307.G
   follows step 2
9. ATP + D-myo-inositol 1,3,4,5,6-pentakisphosphate => a diphospho-1D-myo-inositol tetrakisphosphate + ADP (EC 2.7.1)
   no enzyme is linked to this step in the database

Genes (7): LUS10024274.G, LUS10033202.G, LUS10010640.G, LUS10005263.G, LUS10015343.G, LUS10032191.G, LUS10008307.G

This is the pathway inositol diphosphates biosynthesis

Identifier: PWY-6369
Synonyms: diphosphorylated inositol polyphosphates biosynthesis; inositol pyrophosphates biosynthesis
Pathway class: Cyclitol Biosynthesis
Evidence in the reference record: computational

Summary (from the reference record of this pathway):
In the early 1990s, two groups working independently discovered a novel subgroup of the inositol phosphate signaling family in which diphosphate groups are added to D-myo-inositol 1,3,4,5,6-pentakisphosphate and 1D-myo-inositol 1,2,3,4,5,6-hexakisphosphate [PMID 8440693, 8382679], forming compounds that are now known as "inositol pyrophosphates" or "diphosphoinositol polyphosphates" [PMID 16429326]. These molecules have been reported to be involved in the regulation of vesicle trafficking [PMID 12391334], transcription [PMID 12828642], chemotaxis [PMID 13678580], telomere maintenance [PMID 15561716, 15665079], apoptosis [PMID 15533939, 11337497], and DNA repair [PMID 11851397], and to mediate environmental stress responses [PMID 11956213, 15316027, 15342793, 15936174].

The concentration of the molecules appear to be tightly regulated with an extremely rapid turnover [PMID 19326391]. By inhibiting the enzymes that remove the pyrophosphate groups (encoded by NUDT3, NUDT4, NUDT10 and NUDT11) it was possible to calculate that their cellular pools were normally turning over at least 10 times every 40 min [PMID 8343137].

The pathway that leads to the biosynthesis of inositol pyrophosphates has been illucidated. Two main classes of enzymes are involved in yeast and mammals: 5-kinases (encoded in mammals by IP6K1, IP6K2 and IP6K3, and in yeast by KcsI) [PMID 10574768, 11502751] and 1/3 kinases (encoded in mammals by PPIP5K1 and PPIP5K2 and in yeast by Vip1) [PMID 17412958, 18981179].

All of these enzymes can phosphorylate 1D-myo-inositol 1,2,3,4,5,6-hexakisphosphate, generating either 1D-myoinositol 5-diphosphate 1,2,3,4,6-pentakisphosphate (in the case of IP6K) or a mixture of 1D-myo-inositol 1-diphosphate 2,3,4,5,6-pentakisphosphate and 1D-myo-inositol 3-diphosphate 1,2,4,5,6-pentakisphosphate (in the case of PPIP5K). These compounds, which contain a single pyrophosphate, are also known simply as InsP7. In addition, each enzyme class can continue to phosphorylate the product of the other enzyme class, resulting in a mixture of 1D-myo-inositol 1,5-bis(diphosphate) 2,3,4,6-tetrakisphosphate and 3,5-bisdiphosphoinositol-1D-myo-inositol 2,3,4,6-tetrakisphosphate, also known as InsP8 [PMID 18981179].

Another inositol pyrophosphate that is found in cells is a diphospho-1D-myo-inositol tetrakisphosphate, whose exact stereomeric structure has not been defined yet. This compound is synthesized from D-myo-inositol 1,3,4,5,6-pentakisphosphate by the three IP6K [PMID 10827188], as well as the inositol 1,3,4,6-tetrakisphosphate 5-kinase (IPMK) [PMID 11226235].
